Organism: Deinococcus peraridilitoris DSM 19664. Proteins placed by automatic annotation (unreviewed entries).

Sub-pathway: IMP from hypoxanthine
Step 1 of 1: hypoxanthine phosphoribosyltransferase (EC 2.4.2.8). Genes: Deipe_3351 (L0A4L3)
  GMP + diphosphate = guanine + 5-phospho-alpha-D-ribose 1-diphosphate [RHEA:25424]
  IMP + diphosphate = hypoxanthine + 5-phospho-alpha-D-ribose 1-diphosphate [RHEA:17973]

Pathway: IMP biosynthesis via salvage pathway (purine metabolism) in Deinococcus peraridilitoris DSM 19664.
